Purine nucleoside salvage in Thermoflavifilum aggregans

Class: Purine metabolism. Proteins placed by automatic annotation (unreviewed entries).

Other members. Genes: BXY57_0581 (A0A2M9CSZ2), BXY57_1376 (A0A2M9CV44)
